Organism: Chenopodium quinoa
Source: MapMan bin assignment (PLAZA 5.0)

Laccase (16):
- AUR62012116
- AUR62012117
- AUR62012118
- AUR62012203
- LOC110683332 (laccase-2-like)
- LOC110683333 (laccase-17-like)
- LOC110683416 (laccase-4-like)
- LOC110688306 (laccase-4-like)
- LOC110688385 (laccase-17-like)
- LOC110699229 (laccase-4-like)
- LOC110709415 (laccase-17-like)
- LOC110709419 (laccase-4-like)
- LOC110722322 (laccase-17-like)
- LOC110722324 (laccase-17-like)
- LOC110722642 (laccase-4-like)
- LOC110729374 (laccase-17-like)

Peroxidase (8):
LOC110682543, LOC110682544, LOC110682546, LOC110685846, LOC110685847, LOC110685850, LOC110723280, LOC110724764

MapMan bin: Cell wall organisation > lignin > monolignol conjugation and polymerization
Identifier: 21.6.2
Parent bin: Cell wall organisation > lignin
Child terms with annotated genes: Cell wall organisation > lignin > monolignol conjugation and polymerization > lignin laccase (16); Cell wall organisation > lignin > monolignol conjugation and polymerization > lignin peroxidase (8)
